CTP biosynthesis via de novo pathway in Kushneria marisflavi

Class: Pyrimidine metabolism. Proteins placed by automatic annotation (unreviewed entries).

Sub-pathway: UDP from UMP (UMPK route)
Step 1 of 1: UMP kinase (EC 2.7.4.22). Genes: pyrH (B9H00_12455, A0A240URQ9)
  UMP + ATP = UDP + ADP [RHEA:24400]

Sub-pathway: CTP from UDP
Step 2 of 2: CTP synthase (glutamine hydrolyzing) (EC 6.3.4.2). Genes: pyrG (B9H00_03885, A0A240UMR9)
  UTP + L-glutamine + ATP + H2O = CTP + L-glutamate + ADP + phosphate + 2 H(+) [RHEA:26426]
  L-glutamine + H2O = L-glutamate + NH4(+) [RHEA:15889]
  UTP + NH4(+) + ATP = CTP + ADP + phosphate + 2 H(+) [RHEA:16597]
